Organism: Schrenkiella parvula
Source: MapMan bin assignment (PLAZA 5.0)

Regulatory factor (1):
Sp6g17370

Regulatory factor (1):
Sp2g25470

E3 ubiquitin protein ligase (2):
Sp6g23190, Sp7g12080

MapMan bin: Cell cycle organisation > germline development > embryogenesis
Identifier: 13.7.4
Parent bin: Cell cycle organisation > germline development
Child terms with annotated genes: Cell cycle organisation > germline development > embryogenesis > regulatory factor (GEX1) (1); Cell cycle organisation > germline development > embryogenesis > regulatory factor (GCD1) (1); Cell cycle organisation > germline development > embryogenesis > E3 ubiquitin protein ligase (RHF) (2)
